Gut microbiome atlas model msp_0885, a genome-scale metabolic model of unclassified Roseburia (metagenomic species pangenome msp_0885): subsystems with one or two reactions
The model file names no subsystems; reactions are grouped by the subsystem or pathway that their identifiers have in BiGG, VMH, KEGG or MetaCyc, so a group may be only a fragment of its pathway.

(aminomethyl)phosphonate degradation
1. Pyrophosphate phosphohydrolase, EC 3.6.1.1
   H2O + PPi → 2 Phosphate + 2 H+  (cytosol)

Taurine and hypotaurine metabolism
1. Acetyl-CoA:orthophosphate acetyltransferase, EC 2.3.1.8
   Phosphate + Acetyl-CoA + H+ ⇌ CoA + Acetylphosphate  (cytosol)
2. ATP:acetate phosphotransferase, EC 2.7.2.1, 2.7.2.15
   ADP + Acetylphosphate → ATP + Acetate + H+  (cytosol)

superoxide radicals degradation
1. Superoxide:superoxide oxidoreductase, EC 1.15.1.1
   2 O2- → O2 + H2O2  (cytosol)

Carbon fixation pathways in prokaryotes
1. (3S)-Citryl-CoA oxaloacetate-lyase, EC 4.1.3.34
   Acetyl-CoA + Oxaloacetate → (3S)-Citryl-CoA  (cytosol)

D-Alanine metabolism
1. L-Alanine racemase, EC 5.1.1.1
   L-Alanine ⇌ D-Alanine  (cytosol)
2. D-AlanineD-Alanine ligase (ADP-forming), EC 6.3.2.4
   ATP + 2 D-Alanine → ADP + Phosphate + H+ + Ala-Ala  (cytosol)

Synthesis and degradation of ketone bodies
1. (S)-3-Hydroxy-3-methylglutaryl-CoA acetoacetate-lyase, EC 4.1.3.4
   HMG-CoA ⇌ Acetyl-CoA + Acetoacetate  (cytosol)
2. Succinyl-CoA:3-oxo-acid CoA-transferase, EC 2.8.3.5
   Succinyl-CoA + Acetoacetate ⇌ Succinate + Acetoacetyl-CoA  (cytosol)

Lysine degradation
1. L-Lysine carboxy-lyase, EC 4.1.1.18
   L-Lysine + H+ → CO2 + Cadaverine  (cytosol)
2. 5,10-Methylenetetrahydrofolate:glycine hydroxymethyltransferase, EC 2.1.2.1, 4.1.2.-
   Glycine + 4-Trimethylammoniobutanal ⇌ 3-Hydroxy-N6,N6,N6-trimethyl-L-lysine  (cytosol)

S-methyl-5-thio-alpha-D-ribose 1-phosphate degradation II
1. O-Acetyl-L-homoserine acetate-lyase (adding methanethiol), EC 2.5.1.49, 4.2.99.10
   MTTL + O-Acetyl-L-homoserine → Acetate + L-Methionine + H+  (cytosol)

beta-Alanine metabolism
1. 3-Aminopropanoate:2-oxoglutarate aminotransferase, EC 2.6.1.19, 2.6.1.55
   2-Oxoglutarate + beta-Alanine ⇌ L-Glutamate + 3-Oxopropanoate  (cytosol)
2. (R)-Pantoate:beta-alanine ligase (AMP-forming), EC 6.3.2.1
   ATP + beta-Alanine + Pantoate → PPi + AMP + PAN  (cytosol)

beta-alanine biosynthesis II
1. Propanoate:CoA ligase (AMP-forming), EC 6.2.1.17, 6.2.1.1
   ATP + CoA + H+ + Propionate → PPi + AMP + Propionyl-CoA  (cytosol)

Biotin metabolism
1. Biotin:CoA ligase (AMP-forming), EC 6.2.1.11, 6.3.4.9, 6.3.4.10, 6.3.4.11, 6.3.4.15
   PPi + Biotinyl-5-AMP → ATP + H+ + BIOT  (cytosol)
2. Biotinyl-5'-AMP:apo-[carboxylase] ligase (AMP-forming), EC 6.3.4.9, 6.3.4.10, 6.3.4.11, 6.3.4.15
   Biotinyl-5-AMP + Apo-[carboxylase] → AMP + Holo-[carboxylase]  (cytosol)

Fatty acid elongation
1. Acetyl-CoA:acetyl-CoA C-acetyltransferase, EC 2.3.1.9, 2.3.1.16
   CoA + 3-Oxohexanoyl-CoA → Acetyl-CoA + Butyryl-CoA  (cytosol)

Inositol phosphate metabolism
1. myo-Inositol 1-phosphate phosphahydrolase, EC 3.1.3.25
   H2O + Inositol 1-phosphate → Phosphate + H+ + L-Inositol  (cytosol)
2. myo-Inositol 4-phosphate phosphahydrolase, EC 3.1.3.25
   H2O + Inositol 4-phosphate → Phosphate + H+ + L-Inositol  (cytosol)

Aminobenzoate degradation
1. Benzoyl phosphate phosphohydrolase, EC 3.6.1.7
   H2O + Benzoyl phosphate → Phosphate + 2 H+ + Benzoate  (cytosol)

succinoglycan biosynthesis
1. UDP galactose:undecaprenyl-phosphate galactose phosphotransferase, EC 2.7.8.6
   UDP-galactose + Undecaprenylphosphate ⇌ UMP + alpha-D-Galactosyl-diphosphoundecaprenol  (cytosol)

sedoheptulose bisphosphate bypass
1. ATP:Sedoheptulose 7-phosphate 1-phosphotransferase, EC 2.7.1.11
   ATP + Sedoheptulose7-phosphate → ADP + Sedoheptulose 1,7-bisphosphate  (cytosol)

L-lysine biosynthesis I
1. L-Aspartate-4-semialdehyde hydro-lyase (adding pyruvate and, EC 4.2.1.52
   Pyruvate + L-Aspartate4-semialdehyde → 2 H2O + H+ + Dihydrodipicolinate  (cytosol)

Isoquinoline alkaloid biosynthesis
1. Monophenol,L-dopa:oxygen oxidoreductase, EC 1.14.13.-, 1.14.18.1
   NADH + O2 + H+ + Tyramine → H2O + NAD + Dopamine  (cytosol)

C5-Branched dibasic acid metabolism
1. Succinyl-CoA:citramalate CoA-transferase, EC 2.8.3.7
   Succinyl-CoA + Itaconate ⇌ Succinate + Itaconyl-CoA  (cytosol)

Cyanoamino acid metabolism
1. amygdalin beta-glucosidase, EC 3.2.1.117
   H2O + (R)-Amygdalin → D-Glucose + (R)-Prunasin  (cytosol)
2. (R)-Prunasin beta-D-glucohydrolase, EC 3.2.1.118
   H2O + (R)-Prunasin → D-Glucose + Mandelonitrile  (cytosol)

Polyketide sugar unit biosynthesis
1. dTDP-4-amino-4,6-dideoxy-D-glucose:2-oxoglutarate aminotransferase, EC 2.6.1.33
   2-Oxoglutarate + dTDP-4-amino-4,6-dideoxy-D-glucose → L-Glutamate + dTDP-4-oxo-6-deoxy-D-glucose  (cytosol)

Furfural degradation
1. 2-Furoate:CoA ligase (AMP-forming), EC 6.2.1.31
   ATP + CoA + H+ + 2-Furoate → PPi + AMP + 2-Furoyl-CoA  (cytosol)

methylglyoxal degradation VI
1. (R)-Propane-1,2-diol:NAD+ oxidoreductase, EC 1.1.1.77
   NADH + H+ + D-Lactaldehyde → NAD + (R)-1,2-Propanediol  (cytosol)

Tryptophan metabolism
1. Indole-3-acetamide amidohydrolase, EC 3.5.1.4
   H2O + Indole-3-acetamide → NH3 + Indoleacetate  (cytosol)

superpathway of seleno-compound metabolism
1. O3-Acetyl-L-serine acetate-lyase (adding hydrogen sulfide), EC 2.5.1.47
   O-Acetyl-L-serine + Selenide ⇌ Acetate + H+ + Selenocysteine  (cytosol)

Caprolactam degradation
1. epsilon-Caprolactone lactonohydrolase, EC 3.1.1.17
   H2O + 2-Oxepanone → H+ + 6-Hydroxyhexanoate  (cytosol)

D-Arginine and D-ornithine metabolism
1. D-threo-2,4-diaminopentanoate:NADP+ oxidoreductase(phosphorylating), EC 1.2.1.12, 1.4.1.12
   H2O + NADP + 2,4-Diaminopentanoate ⇌ NADPH + NH3 + H+ + 2-Amino-4-oxopentanoate  (cytosol)

enterobacterial common antigen biosynthesis
1. dTDP-4-amino-4,6-dideoxy-D-galactose:2-oxoglutarate aminotransferase, EC 2.6.1.59, 2.6.1.33
   2-Oxoglutarate + dTDP-4-amino-4,6-dideoxy-D-galactose → L-Glutamate + dTDP-4-oxo-6-deoxy-D-glucose  (cytosol)

lactose degradation II
1. 3-Ketolactose galactohydrolase, EC 3.2.1.23
   H2O + 3-Ketolactose → beta-D-Glucose + 3-Keto-beta-D-galactose  (cytosol)

Styrene degradation
1. 2-Hydroxy-6-oxoocta-2,4,7-trienoate formylhydrolase, EC 3.7.1.9
   H2O + 2-Hydroxy-6-oxoocta-2,4,7-trienoate → H+ + Acrylate + Oxopent-4-enoate  (cytosol)

poly(ribitol phosphate) wall teichoic acid biosynthesis I (B. subtilis)
1. UDP-N-acetyl-D-mannosamine:N-acetyl-beta-D-, EC 2.4.1.187
   UDP-N-acetyl-D-mannosamine + Undecaprenyl diphospho N-acetyl-glucosamine ⇌ UDP + N-Acetyl-beta-D-mannosaminyl-1,4-N-acetyl-D- glucosaminyldiphosphoundecaprenol  (cytosol)

acetyl-CoA fermentation to butanoate II
1. (S)-3-Hydroxybutanoyl-CoA:NADP+ oxidoreductase, EC 1.1.1.157
   NADPH + H+ + Acetoacetyl-CoA → NADP + 3-Hydroxybutanoyl-CoA  (cytosol)

Butirosin and neomycin biosynthesis
1. FMNH2:NAD+ oxidoreductase, EC 1.5.1.29
   NADH + FMN + H+ → NAD + FMNH2  (cytosol)
2. FMNH2:NADP+ oxidoreductase, EC 1.5.1.29
   NADPH + FMN + H+ → NADP + FMNH2  (cytosol)

Xylene degradation
1. 2-Hydroxy-5-methyl-cis,cis-muconic-semialdehyde formylhydrolase, EC 3.7.1.9
   H2O + 2-Hydroxy-5-methyl-cis,cis-muconic semialdehyde → Formate + H+ + 2-Hydroxy-cis-hex-2,4-dienoate  (cytosol)

Biosynthesis of ansamycins
1. sedoheptulose-7-phosphate:D-glyceraldehyde-3-phosphate, EC 2.2.1.1
   ribose-5-phosphate + Aminofructose 6-phosphate → Sedoheptulose7-phosphate + Iminoerythrose 4-phosphate  (cytosol)

Naphthalene degradation
1. alcohol:NAD+ oxidoreductase, EC 1.1.1.1
   NADH + H+ + 1-Naphthaldehyde → NAD + 1-Naphthalenemethanol  (cytosol)
2. alcohol:NAD+ oxidoreductase, EC 1.1.1.1
   NADH + H+ + 2-Naphthaldehyde → NAD + (2-Naphthyl)methanol  (cytosol)

Metabolism of xenobiotics by cytochrome P450
1. 1,2-Dihydronaphthalene-1,2-diol dehydrogenase, EC 1.3.1.20
   NADP + 1,2-Dihydronaphthalene-1,2-diol → NADPH + H+ + 1,2-Naphthalenediol  (cytosol)

colanic acid building blocks biosynthesis
1. rxn04865, EC 1.1.1.271
   GDP-4-dehydro-D-rhamnose ⇌ GDP-4-keto-6-L-deoxygalactose  (cytosol)

superpathway of L-arginine and L-ornithine degradation
1. rxn05118, EC 2.6.1.82
   4-Aminobutanal → H2O + 1-Pyrroline  (cytosol)

long-chain fatty acid activation
1. fatty-acid--CoA ligase (tetradecanoate), EC 6.2.1.3
   ATP + CoA + H+ + Myristic acid → PPi + AMP + Myristoyl-CoA  (cytosol)

N-Glycan biosynthesis
1. GDPmannose:dolichyl-phosphate O-beta-D-mannosyltransferase, EC 2.4.1.83
   GDP-mannose + Dolichyl phosphate ⇌ GDP + Dolichyl phosphate D-mannose  (cytosol)

S-adenosyl-L-methionine cycle I
1. S-(5-deoxy-D-ribos-5-yl)-L-homocysteine homocysteine-lyase, EC 4.4.1.21
   S-Ribosylhomocysteine → Homocysteine + 4-5-dihydroxy-2-3-pentanedione  (cytosol)

Ether lipid metabolism
1. Acetyl-CoA:1-alkyl-sn-glycero-3-phosphate 2-O-acetyltransferase, EC 2.3.1.51
   Acyl-CoA + 1-Alkyl-sn-glycero-3-phosphate → CoA + 2-Acyl-1-alkyl-sn-glycero-3-phosphate  (cytosol)

Glycosphingolipid biosynthesis - ganglio series
1. N-Acetyl-D-galactosaminyl-(N-acetylneuraminyl)-D-galactosyl-D-, EC 3.2.1.52
   H2O + GM2 → N-Acetyl-D-chondrosamine + GM3  (cytosol)

Penicillin and cephalosporin biosynthesis
1. Penicillin hydrolase, EC 3.5.2.6
   H2O + Penam → H+ + Penicilloic acid  (cytosol)

UREA CYCLE
1. rxn07456, EC 6.3.5.5
   2 ATP + NH3 + H2CO3 → 2 ADP + Phosphate + H+ + Carbamoylphosphate  (cytosol)

vancomycin resistance I
1. D-Ala-D-Ala dipeptidase, EC 3.4.13.22, 3.4.17.14
   H2O + Ala-Ala ⇌ 2 D-Alanine  (cytosol)

Ascorbate and aldarate metabolism
1. rxn07489, EC 3.1.3.-
   H2O + L-Galactose 1-phosphate → Phosphate + H+ + L-Galactose  (cytosol)

Biosynthesis of unsaturated fatty acids
1. rxn07573, EC 1.1.1.-
   NADPH + H+ + 3-Oxostearoyl-CoA → NADP + 3-Hydroxystearoyl-CoA  (cytosol)

superpathway of fatty acid biosynthesis II (plant)
1. enoyl-[acyl-carrier-protein] reductase (NADH) (n-C16:0), EC 1.3.1.9
   NADH + H+ + (2E)-Hexadecenoyl-[acp] → NAD + Palmitoyl-ACP  (cytosol)

palmitate biosynthesis I (animals and fungi)
1. enoyl-[acyl-carrier-protein] reductase (NADPH) (n-C16:0), EC 1.3.1.10
   NADPH + H+ + (2E)-Hexadecenoyl-[acp] → NADP + Palmitoyl-ACP  (cytosol)

superpathway of branched chain amino acid biosynthesis
1. ketol-acid reductoisomerase (2-Acetolactate), EC 1.1.1.86
   NADPH + H+ + 2-Aceto-2-hydroxybutanoate → NADP + 2,3-Dihydroxy-3-methylvalerate  (cytosol)

superpathway of phospholipid biosynthesis I (bacteria)
1. stearoyl-glycerol-3-phosphate O-acyltransferase, EC 2.3.1.15
   Glycerol-3-phosphate + strcoa → CoA + 1-octadecanoyl-sn-glycerol 3-phosphate  (cytosol)

sulfide oxidation III (persulfide dioxygenase)
1. S-sulfanylglutathione:oxygen oxidoreductase, EC 1.13.11.18
   H2O + O2 + S-Sulfanylglutathione → GSH + Sulfite  (cytosol)

Limonene and pinene degradation
1. 4-isopropenyl-7-methyloxepan-2-one lactonohydrolase, EC 3.1.1.83
   H2O + (4S,7R)-4-Isopropenyl-7-methyl-2-oxo-oxepanone → (3S)-6-Hydroxy-3-isopropenyl-heptanoate  (cytosol)

ATP biosynthesis
1. ATP synthase (four protons for one ATP) (periplasm), EC 3.6.3.14, 7.1.2.2
   ADP [cytosol] + Phosphate [cytosol] + 4 H+ [extracellularC] → H2O [cytosol] + ATP [cytosol] + 3 H+ [cytosol]

L-leucine degradation I
1. 4-Methyl-2-oxopentanoate:NAD+ oxidoreductase, EC 1.2.1.25
   ADP + Phosphate + Isovaleryl-CoA → ATP + CoA + Isovaleric acid  (cytosol)